Organism: Ricinus communis
Source: CastorbeanCyc enzyme list, placed on PMN pathways by enzyme name (computationally predicted pathway/genome database)

Reaction steps:
1. H+ + 2 pyruvate => (S)-2-acetolactate + CO2 (EC 2.2.1.6)
   enzyme: acetolactate synthase, encoded by 51467.T000001, 29929.T000009, 30147.T000768, 29678.T000013, 35422.T000002
2. (S)-2-acetolactate + NADPH + H+ => (2R)-2,3-dihydroxy-3-methylbutanoate + NADP+ (EC 1.1.1.86)
   enzyme: (2R)-2,3-dihydroxy-3-methylbutanoate:NADP+ oxidoreductase (isomerizing), encoded by 29900.T000074, 29646.T000025
3. (2R)-2,3-dihydroxy-3-methylbutanoate => 3-methyl-2-oxobutanoate + H2O (EC 4.2.1.9)
   enzyme: 2,3-dihydroxy-isovalerate dehydratase, encoded by 29904.T000096
4. L-glutamate + 3-methyl-2-oxobutanoate <=> L-valine + 2-oxoglutarate (EC 2.6.1.42)
   no enzyme is linked to this step in the database

Genes (8): 51467.T000001, 29929.T000009, 30147.T000768, 29678.T000013, 35422.T000002, 29900.T000074, 29646.T000025, 29904.T000096

The pathway described above is: L-valine biosynthesis

Identifier: VALSYN-PWY
Pathway class: L-valine Biosynthesis
Part of: superpathway of branched chain amino acid biosynthesis; superpathway of isoleucine and valine biosynthesis
Linked pathways: 3-methyl-2-oxobutanoate -> phosphopantothenate biosynthesis I -> L-alanine biosynthesis I -> L-leucine biosynthesis
Evidence in the reference record: experimental

Summary (from the reference record of this pathway):
All three branched-chain amino acids, leucine, isoleucine and valine, are essential amino acids, which human and animals must obtain from their diet. The biosynthesis pathways in plants are largely inferred from microbial pathways. Valine and leucine are both derived from pyruvate. Their biosynthesis shares the same initial steps. On the other hand, isoleucine is derived from threonine. However, the isoleucine biosynthesis pathway is almost parallel to valine biosynthesis, except for its first step which involves a threonine deaminase. These two pathways share four common enzymes, each enzyme has dual substrate specificity. Many steps in the branched-chain amino acid biosynthesis pathways are commercially significant targets for herbicides. They include threonine deaminase, acetolactate synthase, and ketol-acid reductoisomerase. This pathway occurs in plastids.
